LPS core biosynthesis in Janthinobacterium psychrotolerans

Class: Bacterial outer membrane biogenesis. Proteins placed by automatic annotation (unreviewed entries).

Member: lipid IVA 3-deoxy-D-manno-octulosonic acid transferase (EC 2.4.99.12). Genes: ASR47_1003189 (A0A1A7BXQ5)
  lipid IVA (E. coli) + CMP-3-deoxy-beta-D-manno-octulosonate = alpha-Kdo-(2->6)-lipid IVA (E. coli) + CMP + H(+) [RHEA:28066]
